Organism: Tarenaya hassleriana
Source: MapMan bin assignment (PLAZA 5.0)

Genes assigned to this bin (2):
- THA.LOC104819970
- THA.LOC104814627

MapMan bin: Polyamine metabolism > polyamine conjugation > spermidine hydroxycinnamoyl transferase
Identifier: 8.4.2
Parent bin: Polyamine metabolism > polyamine conjugation
